Redox homeostasis > thiol-based redox regulation > thioredoxin activities > O-type thioredoxin
Cardamine hirsuta, MapMan bin assignment (PLAZA 5.0)

Identifier: 10.4.3.3
Parent bin: Redox homeostasis > thiol-based redox regulation > thioredoxin activities

Genes assigned to this bin (2):
- CARHR129170
- CARHR030550
